Organism: Natranaeroarchaeum sulfidigenes AArc-S, genome GCF_017094485.1 (Euryarchaeota); 20 of 24 orthologous groups of one pathway present.

- CysG, Uroporphyrinogen-III C-methyltransferase (COG0007; EC 2.1.1.107): AArcS_RS15625 (WP_238478346.1, 268 aa)
  uroporphyrinogen III + 2 S-adenosyl-L-methionine = precorrin-2 + 2 S-adenosyl-L-homocysteine + H(+)
- CobF, Precorrin-2 methylase (COG2243; EC 2.1.1.130): AArcS_RS05905 (WP_238479558.1, 253 aa)
  precorrin-2 + S-adenosyl-L-methionine = precorrin-3A + S-adenosyl-L-homocysteine + H(+)
- CobJ, Precorrin-3B methylase (COG1010; EC 2.1.1.131): AArcS_RS05920 (WP_238479561.1, 331 aa), AArcS_RS05925 (WP_238479981.1, 368 aa)
  precorrin-3B + S-adenosyl-L-methionine = precorrin-4 + S-adenosyl-L-homocysteine + 3 H(+)
- CobM, Precorrin-4 methylase (COG2875; EC 2.1.1.133;EC 2.1.1.271): AArcS_RS05910 (WP_238479559.1, 307 aa)
  precorrin-4 + S-adenosyl-L-methionine = precorrin-5 + S-adenosyl-L-homocysteine; Co-precorrin-4 + S-adenosyl-L-methionine = Co-precorrin-5A + S-adenosyl-L-homocysteine + H(+)
- CobL, Precorrin-6B methylase 1 (COG2241; EC 2.1.1.132): AArcS_RS05970 (WP_238479570.1, 261 aa), AArcS_RS11335 (WP_238477528.1, 244 aa)
  precorrin-6B + 2 S-adenosyl-L-methionine = precorrin-8X + 2 S-adenosyl-L-homocysteine + CO2 + 3 H(+)
- CobL, Precorrin-6B methylase 2 (COG2242; EC 2.1.1.132): AArcS_RS05900 (WP_238479557.1, 188 aa)
  precorrin-6B + 2 S-adenosyl-L-methionine = precorrin-8X + 2 S-adenosyl-L-homocysteine + CO2 + 3 H(+)
- CobH, Precorrin-8X methylmutase CbiC/CobH (COG2082; EC 5.4.99.61): AArcS_RS05965 (WP_238479569.1, 244 aa)
  precorrin-8X + 3 H(+) = hydrogenobyrinate
- CobB, Cobyrinic acid a,c-diamide synthase (COG1797; EC 6.3.5.9;EC6.3.5.11): AArcS_RS11340 (WP_238477529.1, 441 aa)
  hydrogenobyrinate + 2 L-glutamine + 2 ATP + 2 H2O = hydrogenobyrinate a,c-diamide + 2 L-glutamate + 2 ADP + 2 phosphate + 2 H(+); cob(II)yrinate + 2 L-glutamine + 2 ATP + 2 H2O = cob(II)yrinate a,c diamide + 2 L-glutamate + 2 ADP + 2 phosphate + 2 H(+)
- CobN, Cobalamin biosynthesis protein CobN, Mg-chelatase (COG1429; EC 6.6.1.2): AArcS_RS05960 (WP_238479568.1, 1319 aa)
  hydrogenobyrinate a,c-diamide + Co(2+) + ATP + H2O = cob(II)yrinate a,c diamide + ADP + phosphate + 5 H(+)
- CobT2, Cobalamin biosynthesis cobaltochelatase CobT subunit (COG4547; EC 6.6.1.2): AArcS_RS10720 (WP_238477411.1, 965 aa)
  hydrogenobyrinate a,c-diamide + Co(2+) + ATP + H2O = cob(II)yrinate a,c diamide + ADP + phosphate + 5 H(+)
- BtuR, ATP:corrinoid adenosyltransferase (COG2109; EC 2.5.1.17): AArcS_RS11345 (WP_238477530.1, 218 aa)
  (1) 2 cob(II)alamin + reduced [electron-transfer flavoprotein] + 2 ATP = 2 adenosylcob(III)alamin + 2 triphosphate + oxidized [electron-transfer flavoprotein] + 3 H(+). (2) 2 cob(II)yrinate a,c diamide + reduced [electron-transfer flavoprotein] + 2 ATP = 2 adenosylcob(III)yrinate a,c-diamide + 2 triphosphate + oxidized [electron-transfer flavoprotein] + 3 H(+)
- PduO, Cob(II)alamin adenosyltransferase (COG2096; EC 2.5.1.17): AArcS_RS03590 (WP_238479053.1, 177 aa)
  (1) 2 cob(II)alamin + reduced [electron-transfer flavoprotein] + 2 ATP = 2 adenosylcob(III)alamin + 2 triphosphate + oxidized [electron-transfer flavoprotein] + 3 H(+). (2) 2 cob(II)yrinate a,c diamide + reduced [electron-transfer flavoprotein] + 2 ATP = 2 adenosylcob(III)yrinate a,c-diamide + 2 triphosphate + oxidized [electron-transfer flavoprotein] + 3 H(+)
- CobQ, Cobyric acid synthase (COG1492; EC 6.3.5.10): AArcS_RS11350 (WP_238477531.1, 528 aa)
  adenosylcob(III)yrinate a,c-diamide + 4 L-glutamine + 4 ATP + 4 H2O = adenosylcob(III)yrate + 4 L-glutamate + 4 ADP + 4 phosphate + 4 H(+)
- CbiB, Cobalamin biosynthesis protein CobD/CbiB (COG1270; EC 6.3.1.10): AArcS_RS11275 (WP_238480002.1, 302 aa)
  (1) (R)-1-aminopropan-2-yl phosphate + adenosylcob(III)yrate + ATP = adenosylcob(III)inamide phosphate + ADP + phosphate + H(+). (2) (R)-1-aminopropan-2-ol + adenosylcob(III)yrate + ATP = adenosylcob(III)inamide + ADP + phosphate + H(+)
- CobY, GTP:adenosylcobinamide-phosphate guanylyltransferase (COG2266; EC 2.7.7.62): AArcS_RS11285 (WP_238480004.1, 214 aa)
  adenosylcob(III)inamide phosphate + GTP + H(+) = adenosylcob(III)inamide-GDP + diphosphate
- CobS, Cobalamin synthase CobS (adenosylcobinamide-GDP ribazoletransferase) (COG0368; EC 2.7.8.26): AArcS_RS11280 (WP_238480003.1, 272 aa)
  (1) alpha-ribazole + adenosylcob(III)inamide-GDP = adenosylcob(III)alamin + GMP + H(+). (2) alpha-ribazole 5'-phosphate + adenosylcob(III)inamide-GDP = adenosylcob(III)alamin 5'-phosphate + GMP + H(+)
- SirB, Sirohydrochlorin ferrochelatase (COG2138; EC 4.99.1.3): AArcS_RS03235 (WP_238478988.1, 294 aa), AArcS_RS05940 (WP_238479564.1, 405 aa)
  (1) Co-sirohydrochlorin + 2 H(+) = sirohydrochlorin + Co(2+). (2) Co-precorrin-2 + 3 H(+) = precorrin-2 + Co(2+)
- CbiG, Cobalt-precorrin 5A hydrolase (COG2073; EC 3.7.1.12): AArcS_RS05915 (WP_238479560.1, 328 aa)
  Co-precorrin-5A + H2O = Co-precorrin-5B + acetaldehyde + H(+)
- CobT, NaMN:DMB phosphoribosyltransferase (COG2038; EC 2.4.2.21): AArcS_RS11290 (WP_238477519.1, 343 aa)
  5,6-dimethylbenzimidazole + nicotinate beta-D-ribonucleotide = alpha-ribazole 5'-phosphate + nicotinate + H(+)
- CbiZ, Adenosylcobinamide hydrolase (COG1865; EC 3.5.1.90): AArcS_RS11300 (WP_238477521.1, 255 aa)
  adenosylcob(III)inamide + H2O = (R)-1-aminopropan-2-ol + adenosylcob(III)yrate
Not found in this genome: CobK (COG2099), CobU (COG2087), CbiK (COG4822), CbiD (COG1903)

Pathway or system: Cobalamine/B12 biosynthesis.
